Pgriseofulvum (Penicillium-GEMs): palmitate biosynthesis I (animals and fungi)
Organism: Penicillium griseofulvum
6 reactions and 1 gene.
The model file names no subsystems; reactions are grouped by the subsystem or pathway that their identifiers have in BiGG, VMH, KEGG or MetaCyc, so a group may be only a fragment of its pathway.

1. no name ENZRXN-15299
   H+ + malonyl-CoA + an octanoyl-[acp] -> CO2 + a 3-oxo-decanoyl-[acp] + CoA  (CCO-CYTOSOL)
   Genes: KXG45402.1

2. no name ENZRXN-15300
   a decanoyl-[acp] + H+ + malonyl-CoA -> CoA + CO2 + a 3-oxo-dodecanoyl-[acp]  (CCO-CYTOSOL)
   Genes: KXG45402.1

3. no name ENZRXN-15302
   H+ + a myristoyl-[acp] + malonyl-CoA -> CO2 + CoA + a 3-oxo-palmitoyl-[acp]  (CCO-CYTOSOL)
   Genes: KXG45402.1

4. no name ENZRXN-21692
   malonyl-CoA + a hexanoyl-[acyl-carrier-protein] + H+ -> CO2 + a 3-oxo-octanoyl-[acp] + CoA  (CCO-CYTOSOL)
   Genes: KXG45402.1

5. no name ENZRXN-15297
   malonyl-CoA + H+ + a butyryl-[acp] -> CO2 + CoA + a 3-oxo-hexanoyl-[acp]  (CCO-CYTOSOL)
   Genes: KXG45402.1

6. no name ENZRXN-21695
   a dodecanoyl-[acp] + H+ + malonyl-CoA -> CoA + a 3-oxo-myristoyl-[acp] + CO2  (CCO-CYTOSOL)
   Genes: KXG45402.1